Proline biosynthesis in Dechloromonas denitrificans G6

Genome GCF_020510645.1 (Betaproteobacteria); 4 of 4 orthologous groups present.

- ProB, Glutamate 5-kinase (COG0263; EC 2.7.2.11): KI615_RS03985 (WP_226418477.1, 373 aa)
- ProA, Gamma-glutamyl phosphate reductase (COG0014; EC 1.2.1.41): KI615_RS18565 (WP_226471599.1, 418 aa)
- ProC, Pyrroline-5-carboxylate reductase (COG0345; EC 1.5.1.2): KI615_RS20340 (WP_226471829.1, 270 aa)
- OCDMu, Ornithine cyclodeaminase (COG2423; EC 4.3.1.12): KI615_RS04595 (WP_226472427.1, 318 aa)
